# Ubiquinone and other terpenoid-quinone biosynthesis - Virgibacillus phasianinus
KEGG pathway vil00130
Organism: Virgibacillus phasianinus (Prokaryotes > Bacteria > Bacilli > Virgibacillus)
Derived from the reference map by orthology, which does not show that the pathway is active here.
Class: Metabolism > Metabolism of cofactors and vitamins

Menaquinone biosynthesis, chorismate (+ polyprenyl-PP) => menaquinol (module M00116, complete in this genome)
1. Chorismate <=> Isochorismate (R01717, EC 5.4.4.2). Catalysed by menaquinone-specific isochorismate synthase: CFK37_12400.
2. Isochorismate => 2-Succinyl-5-enolpyruvyl-6-hydroxy-3-cyclohexene-1-carboxylate. Isochorismate + 2-Oxoglutarate <=> 2-Succinyl-5-enolpyruvyl-6-hydroxy-3-cyclohexene-1-carboxylate + CO2 (R08165, EC 2.2.1.9). Catalysed by 2-succinyl-5-enolpyruvyl-6-hydroxy-3-cyclohexene-1-carboxylate synthase: CFK37_12405.
3. 2-Succinyl-5-enolpyruvyl-6-hydroxy-3-cyclohexene-1-carboxylate => (1R,6R)-6-Hydroxy-2-succinylcyclohexa-2,4-diene-1-carboxylate. 2-Succinyl-5-enolpyruvyl-6-hydroxy-3-cyclohexene-1-carboxylate <=> (1R,6R)-6-Hydroxy-2-succinylcyclohexa-2,4-diene-1-carboxylate + Pyruvate (R08166, EC 4.2.99.20). Catalysed by 2-succinyl-6-hydroxy-2,4-cyclohexadiene-1-carboxylate synthase: menH (CFK37_12410).
4. (1R,6R)-6-Hydroxy-2-succinylcyclohexa-2,4-diene-1-carboxylate => 2-Succinylbenzoate. 2-Succinylbenzoate + H2O <=> (1R,6R)-6-Hydroxy-2-succinylcyclohexa-2,4-diene-1-carboxylate (R04031, EC 4.2.1.113). Catalysed by o-succinylbenzoate synthase: menC (CFK37_11160).
5. 2-Succinylbenzoate => 2-Succinylbenzoyl-CoA. ATP + 2-Succinylbenzoate + CoA <=> AMP + Diphosphate + 2-Succinylbenzoyl-CoA (R04030, EC 6.2.1.26). Catalysed by o-succinylbenzoate---CoA ligase: menE (CFK37_12415).
6. 2-Succinylbenzoyl-CoA <=> 1,4-Dihydroxy-2-naphthoyl-CoA. 2-Succinylbenzoyl-CoA <=> 1,4-Dihydroxy-2-naphthoyl-CoA + H2O (R07263, EC 4.1.3.36). Catalysed by naphthoate synthase: CFK37_19200.
7. 1,4-Dihydroxy-2-naphthoyl-CoA => 1,4-Dihydroxy-2-naphthoate. 1,4-Dihydroxy-2-naphthoyl-CoA + H2O <=> 1,4-Dihydroxy-2-naphthoate + CoA (R07262, EC 3.1.2.28). Catalysed by 1,4-dihydroxy-2-naphthoyl-CoA hydrolase: CFK37_12390.
8. 1,4-Dihydroxy-2-naphthoate + all-trans-Polyprenyl diphosphate => Demethylmenaquinol. all-trans-Polyprenyl diphosphate + 1,4-Dihydroxy-2-naphthoate <=> Demethylmenaquinol + Diphosphate + CO2 (R10757, EC 2.5.1.74). Catalysed by 1,4-dihydroxy-2-naphthoate polyprenyltransferase: CFK37_12395.
9. Demethylmenaquinol => Menaquinol. Demethylmenaquinol + S-Adenosyl-L-methionine <=> Menaquinol + S-Adenosyl-L-homocysteine (R09736, EC 2.1.1.163). Catalysed by demethylmenaquinone methyltransferase / 2-methoxy-6-polyprenyl-1,4-benzoquinol methylase: CFK37_14820.

Further reactions
- 2-Methoxy-6-all-trans-polyprenyl-1,4-benzoquinol => 5-Methoxy-2-methyl-3-(all-trans-polyprenyl)benzene-1,4-diol. S-Adenosyl-L-methionine + 2-Methoxy-6-all-trans-polyprenyl-1,4-benzoquinol <=> S-Adenosyl-L-homocysteine + 5-Methoxy-2-methyl-3-(all-trans-polyprenyl)benzene-1,4-diol (R09737, EC 2.1.1.201). Catalysed by demethylmenaquinone methyltransferase / 2-methoxy-6-polyprenyl-1,4-benzoquinol methylase: CFK37_14820.
- Phylloquinone => Phylloquinol. Phylloquinone + NADH + H+ <=> Phylloquinol + NAD+ (R03816, EC 1.6.5.2). Catalysed by NAD(P)H dehydrogenase (quinone): wrbA (CFK37_07035).
- Menaquinone => Menaquinol. Menaquinone + H+ + NADH <=> Menaquinol + NAD+ (R02964, EC 1.6.5.2). Catalysed by NAD(P)H dehydrogenase (quinone): wrbA.
- 2-Polyprenyl-6-methoxy-1,4-benzoquinone + S-Adenosyl-L-methionine <=> 2-Polyprenyl-3-methyl-6-methoxy-1,4-benzoquinone + S-Adenosyl-L-homocysteine (R08774). Catalysed by demethylmenaquinone methyltransferase / 2-methoxy-6-polyprenyl-1,4-benzoquinol methylase: CFK37_14820.

Modules complete in this genome
- Menaquinone biosynthesis, chorismate (+ polyprenyl-PP) => menaquinol (M00116)
